Protein homeostasis > ubiquitin-proteasome system > ubiquitin-fold protein conjugation > RUB/NEDD8 conjugation (neddylation)
Zoysia japonica ssp. nagirizaki, MapMan bin assignment (PLAZA 5.0)

Identifier: 19.2.2.3
Parent bin: Protein homeostasis > ubiquitin-proteasome system > ubiquitin-fold protein conjugation
Child terms with annotated genes: Protein homeostasis > ubiquitin-proteasome system > ubiquitin-fold protein conjugation > RUB/NEDD8 conjugation (neddylation) > RUB activating E1 heterodimer (2); Protein homeostasis > ubiquitin-proteasome system > ubiquitin-fold protein conjugation > RUB/NEDD8 conjugation (neddylation) > RUB conjugation E2 protein (RCE1) (1); Protein homeostasis > ubiquitin-proteasome system > ubiquitin-fold protein conjugation > RUB/NEDD8 conjugation (neddylation) > RUB ligase E3 activities (2)

Protein homeostasis > ubiquitin-proteasome system > ubiquitin-fold protein conjugation > RUB/NEDD8 conjugation (neddylation) > RUB activating E1 heterodimer (2):
- Zjn_sc00014.1.g08620.1.am.mkhc
- Zjn_sc00043.1.g02760.1.sm.mkhc

Protein homeostasis > ubiquitin-proteasome system > ubiquitin-fold protein conjugation > RUB/NEDD8 conjugation (neddylation) > RUB conjugation E2 protein (RCE1) (1):
Zjn_sc00041.1.g00100.1.am.mkhc

Protein homeostasis > ubiquitin-proteasome system > ubiquitin-fold protein conjugation > RUB/NEDD8 conjugation (neddylation) > RUB ligase E3 activities (2):
- Zjn_sc00005.1.g08200.1.sm.mkhc
- Zjn_sc00043.1.g01030.1.sm.mkhc
